9685 (GEMsforTrophicLevels): Arginine and proline metabolism
Organism: Felis catus
100 reactions and 60 genes.

reaction | equation | compartment | EC | gene rule | PMID
HMR_3809 | citrulline + H+ + Pi <=> carbamoyl-phosphate + ornithine | mitochondria | 2.1.3.3 | ENSFCAG00000010876 | 12788037, 893420
HMR_3807 | AKG + ornithine <=> glutamate + L-glutamate 5-semialdehyde | mitochondria | 2.6.1.13 | ENSFCAG00000013847 | 11465067, 3816496, 6819292
HMR_3806 | glutamate + 2 H+ + NADH <=> H2O + L-glutamate 5-semialdehyde + NAD+ | mitochondria | 1.5.1.12 | ENSFCAG00000008767 | 1286669, 2211729
HMR_3820 | 1-pyrroline-5-carboxylate + H+ + H2O <=> L-glutamate 5-semialdehyde | mitochondria | 1.5.1.12 | ENSFCAG00000008767 | 1286669, 2211729, 8621661
HMR_3895 | ATP + glutamate => ADP + glutamyl-5-phosphate | mitochondria | 2.7.2.11 | ENSFCAG00000001422 | 10736367, 8761662
HMR_3897 | glutamyl-5-phosphate + H+ + NADPH => L-glutamate 5-semialdehyde + NADP+ + Pi | mitochondria | 1.2.1.41 | ENSFCAG00000001422 | 10736367, 8761662
HMR_8416 | acetyl-CoA + glutamate => CoA + H+ + N-acetyl-L-glutamate | mitochondria | - | ENSFCAG00000023321 | -
HMR_3816 | arginine + H2O => ornithine + urea | cytosol | 3.5.3.1 | ENSFCAG00000002068 or ENSFCAG00000014088 | 12055339, 3583682, 743206, 9144563
HMR_4212 | H+ + ornithine => CO2 + putrescine | cytosol | 4.1.1.17 | ENSFCAG00000027500 | 10623504, 15670771, 6853503, 8608396
HMR_4075 | putrescine + S-adenosylmethioninamine => 5-methylthioadenosine + H+ + spermidine | cytosol | 2.5.1.16 | ENSFCAG00000015657 | 2730590, 3109311
HMR_5384 | 5-methylthioadenosine + Pi => adenine + methylthioribose-1p | cytosol | 2.4.2.28 | ENSFCAG00000038221 | 1903946, 415762, 5378381, 7732755
HMR_4077 | S-adenosylmethioninamine + spermidine => 5-methylthioadenosine + H+ + spermine | cytosol | 2.5.1.16, 2.5.1.22 | ENSFCAG00000002434 or ENSFCAG00000015657 | 2730590, 3109311
HMR_6929 | CoA + H+ + N1-acetylspermine <=> acetyl-CoA + spermine | cytosol | 2.3.1.57 | ENSFCAG00000004032 or ENSFCAG00000037847 or ENSFCAG00000053710 | 10978316
HMR_6938 | CoA + H+ + N1-acetylspermidine <=> acetyl-CoA + spermidine | cytosol | 2.3.1.57 | ENSFCAG00000004032 or ENSFCAG00000037847 or ENSFCAG00000053710 | 10978316
HMR_6940 | CoA + H+ + N8-acetylspermidine <=> acetyl-CoA + spermidine | cytosol | - | - | -
HMR_6956 | CoA + H+ + N1,N12-diacetylspermine <=> acetyl-CoA + N1-acetylspermine | cytosol | - | - | -
HMR_6960 | CoA + H+ + N1,N8-diacetylspermidine <=> acetyl-CoA + N1-acetylspermidine | cytosol | - | - | -
HMR_8603 | acetyl-CoA + putrescine => CoA + H+ + N-acetylputrescine | cytosol | 2.3.1.57 | ENSFCAG00000004032 or ENSFCAG00000037847 or ENSFCAG00000053710 | -
HMR_8604 | H2O + N-acetylputrescine + O2 => H+ + H2O2 + N4-acetylaminobutanal + NH3 | cytosol | 1.4.3.4 | ENSFCAG00000013085 or ENSFCAG00000013086 or ENSFCAG00000013138 or ENSFCAG00000025774 or ENSFCAG00000031201 or ENSFCAG00000033935 | -
HMR_8605 | H2O + N4-acetylaminobutanal + NAD+ => 4-acetamidobutanoate + 2 H+ + NADH | cytosol | 1.2.1.3 | ENSFCAG00000002741 or ENSFCAG00000004312 or ENSFCAG00000022000 or ENSFCAG00000025303 or ENSFCAG00000031152 | -
HMR_6961 | H2O + N1-acetylspermidine + O2 => acetamidopropanal + H2O2 + putrescine | cytosol | 1.5.3.13, 1.5.3.16 | ENSFCAG00000003244 or ENSFCAG00000022153 | 11454677, 9359869
HMR_8606 | H2O + O2 + putrescine => 4-aminobutanal + H+ + H2O2 + NH3 | cytosol | 1.4.3.22 | ENSFCAG00000031201 or ENSFCAG00000033935 | -
HMR_6958 | H2O + N1-acetylspermine + O2 => acetamidopropanal + H2O2 + spermidine | cytosol | 1.5.3.13, 1.5.3.16 | ENSFCAG00000003244 or ENSFCAG00000022153 | 11454677, 9359869
HMR_6941 | H2O + O2 + spermidine => H+ + H2O2 + NH3 + spermidine monoaldehyde 1 | cytosol | 1.4.3.6, 1.4.3.21, 1.4.3.22 | ENSFCAG00000013138 or ENSFCAG00000025774 or ENSFCAG00000031201 or ENSFCAG00000033935 | 10047787, 7040832
HMR_6947 | H2O + O2 + spermidine monoaldehyde 1 => H+ + H2O2 + NH3 + spermidine dialdehyde | cytosol | 1.4.3.6, 1.4.3.21, 1.4.3.22 | ENSFCAG00000013138 or ENSFCAG00000025774 or ENSFCAG00000031201 or ENSFCAG00000033935 | 7040832, 10047787
HMR_6953 | H2O + NAD+ + spermidine monoaldehyde 1 => 2 H+ + NADH + putreanine | cytosol | 1.2.1.- | ENSFCAG00000000237 or ENSFCAG00000001809 or ENSFCAG00000024350 | 7040832, 10047787
HMR_6944 | H2O + O2 + spermidine => H+ + H2O2 + NH3 + spermidine monoaldehyde 2 | cytosol | 1.4.3.6, 1.4.3.21, 1.4.3.22 | ENSFCAG00000013138 or ENSFCAG00000025774 or ENSFCAG00000031201 or ENSFCAG00000033935 | 7040832, 10047787
HMR_6950 | H2O + O2 + spermidine monoaldehyde 2 => H+ + H2O2 + NH3 + spermidine dialdehyde | cytosol | 1.4.3.6, 1.4.3.21, 1.4.3.22 | ENSFCAG00000013138 or ENSFCAG00000025774 or ENSFCAG00000031201 or ENSFCAG00000033935 | 10047787, 7040832
HMR_6954 | H2O + NAD+ + spermidine monoaldehyde 2 => 2 H+ + isoputreanine + NADH | cytosol | 1.2.1.- | ENSFCAG00000000237 or ENSFCAG00000001809 or ENSFCAG00000024350 | 7040832, 10047787
HMR_6965 | dehydrospermidine + H+ + NADH <=> NAD+ + spermidine | cytosol | 2.5.1.46 | ENSFCAG00000000465 | 9188485
HMR_6967 | 1,3-diaminopropane + deoxyhypusine <=> lysine + spermidine | cytosol | 2.5.1.46 | ENSFCAG00000000465 | 9188485
HMR_6931 | H2O + O2 + spermine => H+ + H2O2 + NH3 + spermine monoaldehyde | cytosol | 1.4.3.6, 1.4.3.21, 1.4.3.22 | ENSFCAG00000013138 or ENSFCAG00000025774 or ENSFCAG00000031201 or ENSFCAG00000033935 | 7040832, 10047787
HMR_6934 | H2O + O2 + spermine monoaldehyde => H+ + H2O2 + NH3 + spermine dialdehyde | cytosol | 1.4.3.6, 1.4.3.21, 1.4.3.22 | ENSFCAG00000013138 or ENSFCAG00000025774 or ENSFCAG00000031201 or ENSFCAG00000033935 | 10047787, 7040832
HMR_6973 | 2 H+ + NADH + spermic acid 1 <=> H2O + NAD+ + spermine monoaldehyde | cytosol | 1.2.1.- | ENSFCAG00000000237 or ENSFCAG00000001809 or ENSFCAG00000024350 | 10047787, 7040832
HMR_8425 | H2O + N-acetylornithine <=> acetate + ornithine | cytosol | 3.5.1.14 | ENSFCAG00000023226 | -
HMR_3832 | arginine + H2O => citrulline + H+ + NH3 | cytosol | 3.5.3.6 | - | -
HMR_3956 | CO2 + H2O => H+ + HCO3- | mitochondria | 4.2.1.1 | ENSFCAG00000041876 | -
HMR_4073 | H+ + SAM => CO2 + S-adenosylmethioninamine | cytosol | 4.1.1.50 | ENSFCAG00000028033 or ENSFCAG00000031410 | 1764068
HMR_4190 | arginine + H+ + NADPH + O2 <=> H2O + N-(omega)-hydroxyarginine + NADP+ | cytosol | 1.14.13.39 | ENSFCAG00000009214 or ENSFCAG00000013191 or ENSFCAG00000023164 | 11125020, 7515853
HMR_3993 | 2 N-(omega)-hydroxyarginine + NADPH + 2 O2 => 2 citrulline + H+ + 2 H2O + NADP+ + 2 NO | cytosol | 1.14.13.39 | ENSFCAG00000009214 or ENSFCAG00000013191 or ENSFCAG00000023164 | -
HMR_4191 | arginine + H+ => agmatine + CO2 | mitochondria | 4.1.1.19 | ENSFCAG00000022775 | 10800966, 14738999
HMR_4424 | agmatine + H2O => putrescine + urea | mitochondria | 3.5.3.11 | ENSFCAG00000011584 | 11804860, 14648699
HMR_4422: L-Ornithine Carboxy-Lyase (Putrescine-Forming) | H+ + ornithine => CO2 + putrescine | extracellular | 4.1.1.17 | ENSFCAG00000027500 | 10623504, 15670771, 6853503, 8608396
HMR_4423 | H2O + O2 + putrescine => 4-aminobutanal + H+ + H2O2 + NH3 | extracellular | 1.4.3.10, 1.4.3.6 | ENSFCAG00000013138 or ENSFCAG00000025774 or ENSFCAG00000031201 or ENSFCAG00000033935 | 12072962, 15795708, 17006978, 6403048
HMR_4583 | creatine + H+ + SAH <=> guanidinoacetate + SAM | cytosol | 2.1.1.2 | ENSFCAG00000010765 | 11165387, 12969151, 13192118, 15465786, 8547310
HMR_6932 | H2O + O2 + spermine => H+ + H2O2 + NH3 + spermine monoaldehyde | extracellular | 1.4.3.6, 1.4.3.21, 1.4.3.22 | ENSFCAG00000013138 or ENSFCAG00000025774 or ENSFCAG00000031201 or ENSFCAG00000033935 | 7040832, 10047787
HMR_6935 | H2O + O2 + spermine monoaldehyde => H+ + H2O2 + NH3 + spermine dialdehyde | extracellular | 1.4.3.6, 1.4.3.21, 1.4.3.22 | ENSFCAG00000013138 or ENSFCAG00000025774 or ENSFCAG00000031201 or ENSFCAG00000033935 | 10047787, 7040832
HMR_6942 | H2O + O2 + spermidine => H+ + H2O2 + NH3 + spermidine monoaldehyde 1 | extracellular | 1.4.3.6, 1.4.3.21, 1.4.3.22 | ENSFCAG00000013138 or ENSFCAG00000025774 or ENSFCAG00000031201 or ENSFCAG00000033935 | 10047787, 7040832
HMR_6948 | H2O + O2 + spermidine monoaldehyde 1 => H+ + H2O2 + NH3 + spermidine dialdehyde | extracellular | 1.4.3.6, 1.4.3.21, 1.4.3.22 | ENSFCAG00000013138 or ENSFCAG00000025774 or ENSFCAG00000031201 or ENSFCAG00000033935 | 7040832, 10047787
HMR_6945 | H2O + O2 + spermidine => H+ + H2O2 + NH3 + spermidine monoaldehyde 2 | extracellular | 1.4.3.6, 1.4.3.21, 1.4.3.22 | ENSFCAG00000013138 or ENSFCAG00000025774 or ENSFCAG00000031201 or ENSFCAG00000033935 | 7040832, 10047787
HMR_6951 | H2O + O2 + spermidine monoaldehyde 2 => H+ + H2O2 + NH3 + spermidine dialdehyde | extracellular | 1.4.3.6, 1.4.3.21, 1.4.3.22 | ENSFCAG00000013138 or ENSFCAG00000025774 or ENSFCAG00000031201 or ENSFCAG00000033935 | 10047787, 7040832
HMR_6955 | 1-pyrroline + H2O <=> 4-aminobutanal | mitochondria | 2.6.1.82 | - | 7040832, 10047787
HMR_4605 | 4-aminobutanal + H2O + NADP+ => 4-aminobutyrate + 2 H+ + NADPH | mitochondria | 1.2.1.3 | ENSFCAG00000002741 or ENSFCAG00000004312 or ENSFCAG00000022000 or ENSFCAG00000025303 or ENSFCAG00000031152 | 10467734, 11790142, 4817964, 8155713, 8645224, 8786138
HMR_6957 | CoA + H+ + N1,N12-diacetylspermine <=> acetyl-CoA + N1-acetylspermine | peroxisome | - | - | -
HMR_6930 | CoA + H+ + N1-acetylspermine <=> acetyl-CoA + spermine | peroxisome | 2.3.1.57 | ENSFCAG00000004032 or ENSFCAG00000037847 or ENSFCAG00000053710 | 10978316
HMR_6939 | CoA + H+ + N1-acetylspermidine <=> acetyl-CoA + spermidine | peroxisome | 2.3.1.57 | ENSFCAG00000004032 or ENSFCAG00000037847 or ENSFCAG00000053710 | 10978316
HMR_6943 | H2O + O2 + spermidine => H+ + H2O2 + NH3 + spermidine monoaldehyde 1 | peroxisome | 1.4.3.6, 1.4.3.21, 1.4.3.22 | ENSFCAG00000013138 or ENSFCAG00000025774 or ENSFCAG00000031201 or ENSFCAG00000033935 | 10047787, 7040832
HMR_6949 | H2O + O2 + spermidine monoaldehyde 1 => H+ + H2O2 + NH3 + spermidine dialdehyde | peroxisome | 1.4.3.6, 1.4.3.21, 1.4.3.22 | ENSFCAG00000013138 or ENSFCAG00000025774 or ENSFCAG00000031201 or ENSFCAG00000033935 | 7040832, 10047787
HMR_6946 | H2O + O2 + spermidine => H+ + H2O2 + NH3 + spermidine monoaldehyde 2 | peroxisome | 1.4.3.6, 1.4.3.21, 1.4.3.22 | ENSFCAG00000013138 or ENSFCAG00000025774 or ENSFCAG00000031201 or ENSFCAG00000033935 | 7040832, 10047787
HMR_6952 | H2O + O2 + spermidine monoaldehyde 2 => H+ + H2O2 + NH3 + spermidine dialdehyde | peroxisome | 1.4.3.6, 1.4.3.21, 1.4.3.22 | ENSFCAG00000013138 or ENSFCAG00000025774 or ENSFCAG00000031201 or ENSFCAG00000033935 | 10047787, 7040832
HMR_6933 | H2O + O2 + spermine => H+ + H2O2 + NH3 + spermine monoaldehyde | peroxisome | 1.4.3.6, 1.4.3.21, 1.4.3.22 | ENSFCAG00000013138 or ENSFCAG00000025774 or ENSFCAG00000031201 or ENSFCAG00000033935 | 7040832, 10047787
HMR_6936 | H2O + O2 + spermine monoaldehyde => H+ + H2O2 + NH3 + spermine dialdehyde | peroxisome | 1.4.3.6, 1.4.3.21, 1.4.3.22 | ENSFCAG00000013138 or ENSFCAG00000025774 or ENSFCAG00000031201 or ENSFCAG00000033935 | 10047787, 7040832
HMR_6959 | H2O + N1-acetylspermine + O2 => acetamidopropanal + H2O2 + spermidine | peroxisome | 1.5.3.13, 1.5.3.16 | ENSFCAG00000003244 or ENSFCAG00000022153 | 11454677, 9359869
HMR_6963 | H2O + N1,N12-diacetylspermine + O2 => acetamidopropanal + H2O2 + N1-acetylspermidine | cytosol | 1.5.3.13, 1.5.3.16 | ENSFCAG00000003244 or ENSFCAG00000022153 | 11454677, 9359869
HMR_6964 | H2O + N1,N12-diacetylspermine + O2 => acetamidopropanal + H2O2 + N1-acetylspermidine | peroxisome | 1.5.3.13, 1.5.3.16 | ENSFCAG00000003244 or ENSFCAG00000022153 | 11454677, 9359869
HMR_6962 | H2O + N1-acetylspermidine + O2 => acetamidopropanal + H2O2 + putrescine | peroxisome | 1.5.3.13, 1.5.3.16 | ENSFCAG00000003244 or ENSFCAG00000022153 | 11454677, 9359869
HMR_6966 | 1,3-diaminopropane + 1-pyrroline <=> dehydrospermidine | cytosol | 2.5.1.46 | ENSFCAG00000000465 | 9188485
HMR_8426 | arginine + H2O => ornithine + urea | mitochondria | 3.5.3.1 | ENSFCAG00000002068 or ENSFCAG00000014088 | -
HMR_8427 | ADP + creatine-phosphate + H+ <=> ATP + creatine | mitochondria | 2.7.3.2 | ENSFCAG00000002672 or ENSFCAG00000004820 or ENSFCAG00000007951 or ENSFCAG00000018994 | -
HMR_8431 | creatine-phosphate => creatinine + Pi | cytosol | - | - | -
HMR_8432 | FAD + sarcosine + THF => 5,10-methylene-THF + FADH2 + glycine | mitochondria | 1.5.8.3 | ENSFCAG00000015365 | -
HMR_8608 | D-proline + O2 => 1-pyrroline-2-carboxylate + H+ + H2O2 | cytosol | 1.4.3.3 | ENSFCAG00000011289 | -
DKMPPD: 2, 3-Diketo-5-Methylthio-1-Phosphopentane Degradation Reaction | 2,3-diketo-5-methylthiopentyl-1-phosphate + H2O + O2 => 4-methylthio-2-oxobutanoic acid + formate + 2 H+ + Pi | cytosol | - | - | 2543672
HMR_8607 | 4-methylthio-2-oxobutanoic acid + glutamine + 2 H+ => glutamate + methionine | cytosol | - | - | -
DPROOp: D-Proline Oxidase, Perixosomal | O2 + D-proline => H+ + H2O2 + 1-pyrroline-2-carboxylate | peroxisome | 1.4.3.3 | ENSFCAG00000011289 | 16141519
NABTNOm: N4-Acetylaminobutanal:NAD+ Oxidoreductase, Mitochondrial | H2O + NAD+ + N4-acetylaminobutanal => 2 H+ + NADH + 4-acetamidobutanoate | mitochondria | 1.5.1.12 | ENSFCAG00000002741 or ENSFCAG00000008767 or ENSFCAG00000022000 | -
PROAKGOX1r: L-Proline, 2-Oxoglutarate:Oxygen Oxidoreductase (4-Hydroxylating), Endoplasmatic Reticulum | O2 + AKG + proline => CO2 + succinate + trans-4-hydroxy-L-proline | endoplasmic reticulum | 1.14.11.2 | (ENSFCAG00000018673 and ENSFCAG00000029560) or (ENSFCAG00000014013 and ENSFCAG00000029560) | 12714038, 2543975, 3034602
r0145: L-Arginine, NADPH:Oxygen Oxidoreductase (Nitric-Oxide-Forming) | arginine + 2 NADPH + 2 O2 => citrulline + 2 H2O + 2 NADP+ + NO | cytosol | 1.14.13.39 | ENSFCAG00000009214 or ENSFCAG00000013191 or ENSFCAG00000023164 | 11125020, 7515853
EHGLAT: L-Erythro-4-Hydroxyglutamate:2-Oxoglutarate Aminotransferase | AKG + L-erythro-4-hydroxyglutamate => glutamate + 4-hydroxy-2-oxoglutarate | cytosol | 2.6.1.1 | ENSFCAG00000028066 | 13948827
HMR_3819 | 1-pyrroline-5-carboxylate + H+ + H2O <=> L-glutamate 5-semialdehyde | cytosol | 1.5.1.12 | ENSFCAG00000008767 | -
HMR_3833 | 1-pyrroline-5-carboxylate + 2 H+ + NADPH => NADP+ + proline | cytosol | 1.5.1.2 | ENSFCAG00000001040 or ENSFCAG00000012541 or ENSFCAG00000039160 or ENSFCAG00000044386 | 12514185, 2722838, 3768405, 6250440
HMR_4776 | AKG + O2 + proline => CO2 + succinate + trans-4-hydroxy-L-proline | cytosol | 1.14.11.2 | ENSFCAG00000007938 or ENSFCAG00000014013 or ENSFCAG00000018673 | -
HMR_4778 | NAD+ + trans-4-hydroxy-L-proline => 2 H+ + L-1-pyrroline-3-hydroxy-5-carboxylate + NADH | cytosol | 1.5.1.2 | ENSFCAG00000001040 or ENSFCAG00000012541 or ENSFCAG00000039160 or ENSFCAG00000044386 | 12514185, 3768405, 6250440, 675382
HMR_4780 | NADP+ + trans-4-hydroxy-L-proline => 2 H+ + L-1-pyrroline-3-hydroxy-5-carboxylate + NADPH | cytosol | 1.5.1.2 | ENSFCAG00000001040 or ENSFCAG00000012541 or ENSFCAG00000039160 or ENSFCAG00000044386 | 12514185, 3768405, 6250440, 675382
HMR_8610 | FAD + proline => 1-pyrroline-5-carboxylate + FADH2 + H+ | cytosol | 1.5.99.8 | ENSFCAG00000023217 | -
HMR_3835 | 1-pyrroline-5-carboxylate + 2 H+ + NADH => NAD+ + proline | cytosol | 1.5.1.2 | ENSFCAG00000001040 or ENSFCAG00000012541 or ENSFCAG00000039160 or ENSFCAG00000044386 | 12376638, 12514185, 16730026, 3768405, 6250440, 9003320
HMR_3837 | 1-pyrroline-5-carboxylate + 2 H+ + NADH => NAD+ + proline | mitochondria | 1.5.1.2 | ENSFCAG00000001040 or ENSFCAG00000012541 or ENSFCAG00000039160 or ENSFCAG00000044386 | -
HMR_3838 | 1-pyrroline-5-carboxylate + H+ + ubiquinol <=> proline + ubiquinone | mitochondria | 1.5.99.8 | ENSFCAG00000023217 or ENSFCAG00000028790 | 18506409
HMR_4777: L-Proline, 2-Oxoglutarate:Oxygen Oxidoreductase (4-Hydroxylating) | AKG + O2 + proline => CO2 + succinate + trans-4-hydroxy-L-proline | mitochondria | 1.14.11.2 | ENSFCAG00000007938 or ENSFCAG00000014013 or ENSFCAG00000018673 | -
HMR_4779 | NAD+ + trans-4-hydroxy-L-proline => 2 H+ + L-1-pyrroline-3-hydroxy-5-carboxylate + NADH | mitochondria | 1.5.1.2 | ENSFCAG00000001040 or ENSFCAG00000012541 or ENSFCAG00000039160 or ENSFCAG00000044386 | 12514185, 3768405, 6250440, 675382
HMR_4784 | 2 H2O + L-1-pyrroline-3-hydroxy-5-carboxylate + NAD+ => H+ + L-erythro-4-hydroxyglutamate + NADH | mitochondria | 1.5.1.12 | ENSFCAG00000008767 | 1286669, 15535970, 2211729
HMR_4786 | AKG + L-erythro-4-hydroxyglutamate => 4-hydroxy-2-oxoglutarate + glutamate | mitochondria | 2.6.1.1, 2.6.1.23 | ENSFCAG00000025552 or ENSFCAG00000028066 | -
HMR_4787 | 4-hydroxy-2-oxoglutarate => glyoxalate + pyruvate | mitochondria | 4.1.3.16 | ENSFCAG00000024587 | -
HMR_8097 | 2 H+ + L-erythro-4-hydroxyglutamate + NADH <=> H2O + L-4-hydroxyglutamate semialdehyde + NAD+ | mitochondria | 1.5.1.12 | ENSFCAG00000008767 | -
HMR_8096 | H+ + H2O + L-1-pyrroline-3-hydroxy-5-carboxylate <=> L-4-hydroxyglutamate semialdehyde | mitochondria | 1.5.1.12 | ENSFCAG00000008767 | -
HMR_8098 | L-erythro-4-hydroxyglutamate + OAA => 4-hydroxy-2-oxoglutarate + aspartate | mitochondria | 2.6.1.21 | ENSFCAG00000025552 | -
HMR_4785 | 2 H2O + L-1-pyrroline-3-hydroxy-5-carboxylate + NADP+ => H+ + L-erythro-4-hydroxyglutamate + NADPH | mitochondria | 1.5.1.12 | ENSFCAG00000008767 | 1286669, 2211729
HMR_4781 | NADP+ + trans-4-hydroxy-L-proline => 2 H+ + L-1-pyrroline-3-hydroxy-5-carboxylate + NADPH | mitochondria | 1.5.1.2 | ENSFCAG00000001040 or ENSFCAG00000012541 or ENSFCAG00000039160 or ENSFCAG00000044386 | 12514185, 3768405, 6250440, 675382
HMR_8611 | FAD + proline => 1-pyrroline-5-carboxylate + FADH2 + H+ | mitochondria | 1.5.99.8 | ENSFCAG00000023217 or ENSFCAG00000028790 | -
HMR_8609 | 1-pyrroline-5-carboxylate + 2 H+ + NADPH => NADP+ + proline | mitochondria | 1.5.1.2 | ENSFCAG00000001040 or ENSFCAG00000012541 or ENSFCAG00000039160 or ENSFCAG00000044386 | -